Clusters of the STRING functional association network
Organism: Paracoccus contaminans

Mixed, incl. Sulfotransferase family, and Peptidyl-cysteine modification: ARJ68791.1 (Exonuclease); ARJ68792.1 (Energy-dependent translational throttle protein EttA); ARJ70681.1 (Sulfotransferase); rimO (Ribosomal protein S12 methylthiotransferase); ARJ68794.1 (Hypothetical protein)
Mixed, incl. Regulation of cell shape, and Organic acid binding: murI (Glutamate racemase); ARJ68287.1 (Indolepyruvate ferredoxin oxidoreductase); ARJ70581.1 (LysR family transcriptional regulator); ARJ68344.1 (D-alanyl-D-alanine carboxypeptidase); ARJ68418.1 (Rod shape-determining protein); ARJ68419.1 (Rod shape-determining protein MreC); mrdB (Penicillin-binding protein 2); ARJ68568.1 (Penicillin-binding protein); ARJ68569.1 (N-acetylmuramoyl-L-alanine amidase); ARJ70643.1 (1-aminocyclopropane-1-carboxylate deaminase); ARJ68570.1 (Disulfide bond formation protein DsbA); ARJ68617.1 (Hypothetical protein); ARJ68618.1 (Peptidase M23); ARJ68619.1 (Cell shape determination protein CcmA); ftsZ (Cell division protein FtsZ); ftsA (Cell division protein FtsA); ddl (D-alanine--D-alanine ligase); murB (Aminopeptidase); murC (UDP-N-acetylmuramate--L-alanine ligase); murG (Undecaprenyl-PP-MurNAc-pentapeptide-UDPGlcNAc GlcNAc transferase); ARJ68634.1 (Cell division protein FtsW); murD (UDP-N-acetylmuramoyl-L-alanine--D-glutamate ligase); mraY (phospho-N-acetylmuramoyl-pentapeptide- transferase); murF (UDP-N-acetylmuramoyl-tripeptide--D-alanyl-D- alanine ligase); murE (UDP-N-acetylmuramoyl-L-alanyl-D-glutamate--2, 6-diaminopimelate ligase); ARJ68638.1 (Cell division protein FtsI); rsmH (Cell division protein FtsL); murJ (Murein biosynthesis integral membrane protein MurJ); glnD ([protein-PII] uridylyltransferase); ARJ69445.1 (Penicillin-binding protein activator); rsmI (16S rRNA (cytidine(1402)-2'-O)-methyltransferase); ARJ70782.1 (Hypothetical protein); ARJ69515.1 (tRNA epoxyqueuosine(34) reductase QueG); mtgA (Monofunctional biosynthetic peptidoglycan transglycosylase); ARJ69518.1 (Hypothetical protein); ARJ69519.1 (Hypothetical protein); ARJ69652.1 (Glycosyl transferase); mltG (Branched-chain alpha-keto acid dehydrogenase subunit E2); B0A89_12660 (Cation transporter)
Mixed, incl. Regulation of cell shape, and Penicillin binding: murI (Glutamate racemase); ARJ68287.1 (Indolepyruvate ferredoxin oxidoreductase); ARJ70581.1 (LysR family transcriptional regulator); ARJ68344.1 (D-alanyl-D-alanine carboxypeptidase); ARJ68418.1 (Rod shape-determining protein); ARJ68419.1 (Rod shape-determining protein MreC); mrdB (Penicillin-binding protein 2); ARJ68568.1 (Penicillin-binding protein); ARJ68569.1 (N-acetylmuramoyl-L-alanine amidase); ARJ70643.1 (1-aminocyclopropane-1-carboxylate deaminase); ARJ68570.1 (Disulfide bond formation protein DsbA); ARJ68617.1 (Hypothetical protein); ARJ68618.1 (Peptidase M23); ARJ68619.1 (Cell shape determination protein CcmA); ftsZ (Cell division protein FtsZ); ftsA (Cell division protein FtsA); ddl (D-alanine--D-alanine ligase); murB (Aminopeptidase); murC (UDP-N-acetylmuramate--L-alanine ligase); murG (Undecaprenyl-PP-MurNAc-pentapeptide-UDPGlcNAc GlcNAc transferase); ARJ68634.1 (Cell division protein FtsW); murD (UDP-N-acetylmuramoyl-L-alanine--D-glutamate ligase); mraY (phospho-N-acetylmuramoyl-pentapeptide- transferase); murF (UDP-N-acetylmuramoyl-tripeptide--D-alanyl-D- alanine ligase); murE (UDP-N-acetylmuramoyl-L-alanyl-D-glutamate--2, 6-diaminopimelate ligase); ARJ68638.1 (Cell division protein FtsI); rsmH (Cell division protein FtsL); ARJ69515.1 (tRNA epoxyqueuosine(34) reductase QueG); mtgA (Monofunctional biosynthetic peptidoglycan transglycosylase); ARJ69518.1 (Hypothetical protein); ARJ69519.1 (Hypothetical protein); ARJ69652.1 (Glycosyl transferase); mltG (Branched-chain alpha-keto acid dehydrogenase subunit E2); B0A89_12660 (Cation transporter)
Regulation of cell shape, and Penicillin binding: murI (Glutamate racemase); ARJ68287.1 (Indolepyruvate ferredoxin oxidoreductase); ARJ70581.1 (LysR family transcriptional regulator); ARJ68344.1 (D-alanyl-D-alanine carboxypeptidase); ARJ68418.1 (Rod shape-determining protein); ARJ68419.1 (Rod shape-determining protein MreC); mrdB (Penicillin-binding protein 2); ARJ68568.1 (Penicillin-binding protein); ARJ68617.1 (Hypothetical protein); ARJ68618.1 (Peptidase M23); ARJ68619.1 (Cell shape determination protein CcmA); ftsZ (Cell division protein FtsZ); ftsA (Cell division protein FtsA); ddl (D-alanine--D-alanine ligase); murB (Aminopeptidase); murC (UDP-N-acetylmuramate--L-alanine ligase); murG (Undecaprenyl-PP-MurNAc-pentapeptide-UDPGlcNAc GlcNAc transferase); ARJ68634.1 (Cell division protein FtsW); murD (UDP-N-acetylmuramoyl-L-alanine--D-glutamate ligase); mraY (phospho-N-acetylmuramoyl-pentapeptide- transferase); murF (UDP-N-acetylmuramoyl-tripeptide--D-alanyl-D- alanine ligase); murE (UDP-N-acetylmuramoyl-L-alanyl-D-glutamate--2, 6-diaminopimelate ligase); ARJ68638.1 (Cell division protein FtsI); rsmH (Cell division protein FtsL); ARJ69652.1 (Glycosyl transferase); mltG (Branched-chain alpha-keto acid dehydrogenase subunit E2); B0A89_12660 (Cation transporter)
Peptidoglycan biosynthesis, and Cell cycle protein: ARJ68344.1 (D-alanyl-D-alanine carboxypeptidase); ARJ68418.1 (Rod shape-determining protein); ARJ68419.1 (Rod shape-determining protein MreC); mrdB (Penicillin-binding protein 2); ARJ68568.1 (Penicillin-binding protein); ftsZ (Cell division protein FtsZ); ftsA (Cell division protein FtsA); ddl (D-alanine--D-alanine ligase); murB (Aminopeptidase); murC (UDP-N-acetylmuramate--L-alanine ligase); murG (Undecaprenyl-PP-MurNAc-pentapeptide-UDPGlcNAc GlcNAc transferase); ARJ68634.1 (Cell division protein FtsW); murD (UDP-N-acetylmuramoyl-L-alanine--D-glutamate ligase); mraY (phospho-N-acetylmuramoyl-pentapeptide- transferase); murF (UDP-N-acetylmuramoyl-tripeptide--D-alanyl-D- alanine ligase); murE (UDP-N-acetylmuramoyl-L-alanyl-D-glutamate--2, 6-diaminopimelate ligase); ARJ68638.1 (Cell division protein FtsI); rsmH (Cell division protein FtsL); ARJ69652.1 (Glycosyl transferase); mltG (Branched-chain alpha-keto acid dehydrogenase subunit E2); B0A89_12660 (Cation transporter)
Peptidoglycan biosynthesis, and Cell division site: ftsZ (Cell division protein FtsZ); ftsA (Cell division protein FtsA); ddl (D-alanine--D-alanine ligase); murB (Aminopeptidase); murC (UDP-N-acetylmuramate--L-alanine ligase); murG (Undecaprenyl-PP-MurNAc-pentapeptide-UDPGlcNAc GlcNAc transferase); ARJ68634.1 (Cell division protein FtsW); murD (UDP-N-acetylmuramoyl-L-alanine--D-glutamate ligase); mraY (phospho-N-acetylmuramoyl-pentapeptide- transferase); murF (UDP-N-acetylmuramoyl-tripeptide--D-alanyl-D- alanine ligase); murE (UDP-N-acetylmuramoyl-L-alanyl-D-glutamate--2, 6-diaminopimelate ligase); ARJ68638.1 (Cell division protein FtsI)
Mur ligase, central, and Vancomycin resistance: murG (Undecaprenyl-PP-MurNAc-pentapeptide-UDPGlcNAc GlcNAc transferase); ARJ68634.1 (Cell division protein FtsW); murD (UDP-N-acetylmuramoyl-L-alanine--D-glutamate ligase); mraY (phospho-N-acetylmuramoyl-pentapeptide- transferase); murF (UDP-N-acetylmuramoyl-tripeptide--D-alanyl-D- alanine ligase); murE (UDP-N-acetylmuramoyl-L-alanyl-D-glutamate--2, 6-diaminopimelate ligase); ARJ68638.1 (Cell division protein FtsI)
Serine-type D-Ala-D-Ala carboxypeptidase activity, and Domain of unknown function DUF5930: ARJ68344.1 (D-alanyl-D-alanine carboxypeptidase); ARJ68568.1 (Penicillin-binding protein); ARJ69652.1 (Glycosyl transferase); mltG (Branched-chain alpha-keto acid dehydrogenase subunit E2); B0A89_12660 (Cation transporter)
Mixed, incl. Periplasmic binding protein, and GlnD PII-uridylyltransferase: murJ (Murein biosynthesis integral membrane protein MurJ); glnD ([protein-PII] uridylyltransferase); ARJ69445.1 (Penicillin-binding protein activator); rsmI (16S rRNA (cytidine(1402)-2'-O)-methyltransferase); ARJ70782.1 (Hypothetical protein)
Ribosome: rpmF (50S ribosomal protein L32); rplY (50S ribosomal protein L25/general stress protein Ctc); rplU (50S ribosomal protein L21); rpmA (50S ribosomal protein L27); tuf (Elongation factor Tu); fusA (Elongation factor G); rpsG (30S ribosomal protein S7); rpsL (30S ribosomal protein S12); rpoC (DNA-directed RNA polymerase subunit beta); rplL (50S ribosomal protein L7/L12); rplJ (50S ribosomal protein L10); rplA (50S ribosomal protein L1); rplK (50S ribosomal protein L11); rpsF (30S ribosomal protein S6); rpsR (30S ribosomal protein S18); rplI (50S ribosomal protein L9); tig (Trigger factor); rpsI (30S ribosomal protein S9); rplM (50S ribosomal protein L13); smpB (SsrA-binding protein); rplQ (50S ribosomal protein L17); rpsK (30S ribosomal protein S11); rpsM (30S ribosomal protein S13); rplO (50S ribosomal protein L15); rpsU (30S ribosomal protein S21); rpmJ (50S ribosomal protein L36); rpsO (30S ribosomal protein S15); rpsP (30S ribosomal protein S16); rplS (50S ribosomal protein L19); rpmE (50S ribosomal protein L31); ARJ70791.1 (Elongation factor Tu); rpsJ (30S ribosomal protein S10); rplC (50S ribosomal protein L3); rplD (50S ribosomal protein L4); rplW (50S ribosomal protein L23); rplB (50S ribosomal protein L2); rpsS (30S ribosomal protein S19); rplV (50S ribosomal protein L22); rpsC (30S ribosomal protein S3); rplP (50S ribosomal protein L16); rpmC (50S ribosomal protein L29); rpsQ (30S ribosomal protein S17); rplN (50S ribosomal protein L14); rplX (50S ribosomal protein L24); rplE (50S ribosomal protein L5); rpsN (30S ribosomal protein S14); rpsH (30S ribosomal protein S8); rplF (50S ribosomal protein L6); rplR (50S ribosomal protein L18); rpsE (30S ribosomal protein S5); rpmD (50S ribosomal protein L30); rpmI (50S ribosomal protein L35); rplT (50S ribosomal protein L20); infC (Hypothetical protein); rpmB (50S ribosomal protein L28); rpsT (30S ribosomal protein S20); rpsD (30S ribosomal protein S4); rpmG (50S ribosomal protein L33); tsf (Translation elongation factor Ts); rpsB (30S ribosomal protein S2)
Mixed, incl. Phosphate ion transport, and Ppx/GppA phosphatase: ARJ70582.1 (Two-component sensor histidine kinase); ARJ69926.1 (Exopolyphosphatase); ARJ70011.1 (Hypothetical protein); ARJ70012.1 (Chromosomal replication initiator DnaA); ppk (RNA degradosome polyphosphate kinase); ARJ70014.1 (Exopolyphosphatase); ARJ70171.1 (Phosphonate ABC transporter substrate-binding protein); ARJ70892.1 (Phosphate ABC transporter permease subunit PstC); ARJ70172.1 (Phosphate ABC transporter, permease protein PstA); pstB (Phosphate ABC transporter ATP-binding protein); ARJ70174.1 (Phosphate transport system regulatory protein PhoU); ARJ70175.1 (Phosphate regulon transcriptional regulatory protein PhoB); ARJ70909.1 (Bifunctional (p)ppGpp synthetase/guanosine-3',5'-bis(diphosphate) 3'-p)
Phosphate ion transport: ARJ70171.1 (Phosphonate ABC transporter substrate-binding protein); ARJ70892.1 (Phosphate ABC transporter permease subunit PstC); ARJ70172.1 (Phosphate ABC transporter, permease protein PstA); pstB (Phosphate ABC transporter ATP-binding protein); ARJ70174.1 (Phosphate transport system regulatory protein PhoU)
Mixed, incl. Ppx/GppA phosphatase, and TGS domain: ARJ69926.1 (Exopolyphosphatase); ARJ70011.1 (Hypothetical protein); ARJ70012.1 (Chromosomal replication initiator DnaA); ppk (RNA degradosome polyphosphate kinase); ARJ70014.1 (Exopolyphosphatase); ARJ70909.1 (Bifunctional (p)ppGpp synthetase/guanosine-3',5'-bis(diphosphate) 3'-p)
Mixed, incl. Membrane organization, and Lipopolysaccharide biosynthesis: ARJ68296.1 (Cell envelope protein SmpA); kdsA (3-deoxy-8-phosphooctulonate synthase); ARJ70645.1 (LPS export ABC transporter permease LptF); ARJ70646.1 (LPS export ABC transporter permease LptG); lptD (Organic solvent tolerance protein); ARJ70648.1 (Hypothetical protein); pdxA (4-hydroxythreonine-4-phosphate dehydrogenase PdxA); rsmA (16S rRNA (adenine(1518)-N(6)/adenine(1519)-N(6))- dimethyltransferase); bamD (Outer membrane protein assembly factor BamD); lpxC (UDP-3-O-[3-hydroxymyristoyl] N-acetylglucosamine deacetylase); ARJ68834.1 (Phosphoenolpyruvate--protein phosphotransferase); ARJ68836.1 (Hypothetical protein); ARJ69094.1 (Hypothetical protein); ARJ69095.1 (ABC transporter ATP-binding protein); ARJ69096.1 (ABC transporter permease); ARJ70762.1 (Quinoprotein); lpxK (Tetraacyldisaccharide 4'-kinase); ARJ69385.1 (Hypothetical protein); ARJ69386.1 (Inositol monophosphatase); ARJ70799.1 (Derived by automated computational analysis using gene prediction meth); ARJ69527.1 (KpsF/GutQ family sugar-phosphate isomerase); ARJ69528.1 (Hypothetical protein); ARJ70800.1 (Lipopolysaccharide transport periplasmic protein LptA); ARJ69529.1 (LPS export ABC transporter ATP-binding protein); hpf (Ribosomal subunit interface protein); ARJ69530.1 (PTS lactose transporter subunit IIC); ARJ69650.1 (ABC transporter); ARJ69651.1 (ABC transporter); ARJ70847.1 (3-deoxy-manno-octulosonate cytidylyltransferase); ARJ69865.1 (Serine kinase); ARJ69866.1 (RNase adaptor protein RapZ); ARJ69867.1 (PTS fructose transporter subunit IIA); ARJ69868.1 (HPr family phosphocarrier protein); B0A89_10135 (1-deoxy-D-xylulose-5-phosphate reductoisomerase); bamA (Outer membrane protein assembly factor BamA); ARJ69936.1 (Hypothetical protein); lpxA (acyl-[acyl-carrier-protein]--UDP-N- acetylglucosamine O-acyltransferas); ARJ69940.1 (Phosphatidate cytidylyltransferase); ARJ69941.1 (lipid-A-disaccharide synthase); lpxD (UDP-3-O-(3-hydroxymyristoyl)glucosamine N-acyltransferase); ARJ70520.1 (ABC transporter ATP-binding protein); ARJ70521.1 (ABC transporter permease); ARJ70555.1 (Outer membrane lipid asymmetry maintenance protein MlaD)
Membrane organization, and Lipopolysaccharide biosynthesis: ARJ68296.1 (Cell envelope protein SmpA); kdsA (3-deoxy-8-phosphooctulonate synthase); ARJ70645.1 (LPS export ABC transporter permease LptF); ARJ70646.1 (LPS export ABC transporter permease LptG); lptD (Organic solvent tolerance protein); ARJ70648.1 (Hypothetical protein); pdxA (4-hydroxythreonine-4-phosphate dehydrogenase PdxA); rsmA (16S rRNA (adenine(1518)-N(6)/adenine(1519)-N(6))- dimethyltransferase); bamD (Outer membrane protein assembly factor BamD); lpxC (UDP-3-O-[3-hydroxymyristoyl] N-acetylglucosamine deacetylase); ARJ69094.1 (Hypothetical protein); ARJ69095.1 (ABC transporter ATP-binding protein); ARJ69096.1 (ABC transporter permease); ARJ70762.1 (Quinoprotein); lpxK (Tetraacyldisaccharide 4'-kinase); ARJ69385.1 (Hypothetical protein); ARJ69386.1 (Inositol monophosphatase); ARJ69527.1 (KpsF/GutQ family sugar-phosphate isomerase); ARJ69529.1 (LPS export ABC transporter ATP-binding protein); ARJ69650.1 (ABC transporter); ARJ69651.1 (ABC transporter); ARJ70847.1 (3-deoxy-manno-octulosonate cytidylyltransferase); B0A89_10135 (1-deoxy-D-xylulose-5-phosphate reductoisomerase); bamA (Outer membrane protein assembly factor BamA); ARJ69936.1 (Hypothetical protein); lpxA (acyl-[acyl-carrier-protein]--UDP-N- acetylglucosamine O-acyltransferas); ARJ69940.1 (Phosphatidate cytidylyltransferase); ARJ69941.1 (lipid-A-disaccharide synthase); lpxD (UDP-3-O-(3-hydroxymyristoyl)glucosamine N-acyltransferase); ARJ70520.1 (ABC transporter ATP-binding protein); ARJ70521.1 (ABC transporter permease); ARJ70555.1 (Outer membrane lipid asymmetry maintenance protein MlaD)
Lipopolysaccharide biosynthesis, and Membrane assembly: ARJ68296.1 (Cell envelope protein SmpA); kdsA (3-deoxy-8-phosphooctulonate synthase); ARJ70645.1 (LPS export ABC transporter permease LptF); ARJ70646.1 (LPS export ABC transporter permease LptG); lptD (Organic solvent tolerance protein); ARJ70648.1 (Hypothetical protein); pdxA (4-hydroxythreonine-4-phosphate dehydrogenase PdxA); rsmA (16S rRNA (adenine(1518)-N(6)/adenine(1519)-N(6))- dimethyltransferase); bamD (Outer membrane protein assembly factor BamD); lpxC (UDP-3-O-[3-hydroxymyristoyl] N-acetylglucosamine deacetylase); ARJ70762.1 (Quinoprotein); lpxK (Tetraacyldisaccharide 4'-kinase); ARJ69385.1 (Hypothetical protein); ARJ69386.1 (Inositol monophosphatase); ARJ69527.1 (KpsF/GutQ family sugar-phosphate isomerase); ARJ69529.1 (LPS export ABC transporter ATP-binding protein); ARJ70847.1 (3-deoxy-manno-octulosonate cytidylyltransferase); B0A89_10135 (1-deoxy-D-xylulose-5-phosphate reductoisomerase); bamA (Outer membrane protein assembly factor BamA); ARJ69936.1 (Hypothetical protein); lpxA (acyl-[acyl-carrier-protein]--UDP-N- acetylglucosamine O-acyltransferas); ARJ69940.1 (Phosphatidate cytidylyltransferase); ARJ69941.1 (lipid-A-disaccharide synthase); lpxD (UDP-3-O-(3-hydroxymyristoyl)glucosamine N-acyltransferase)
Lipopolysaccharide biosynthesis, and Permease LptG/LptF-related: kdsA (3-deoxy-8-phosphooctulonate synthase); ARJ70645.1 (LPS export ABC transporter permease LptF); ARJ70646.1 (LPS export ABC transporter permease LptG); lptD (Organic solvent tolerance protein); ARJ70648.1 (Hypothetical protein); pdxA (4-hydroxythreonine-4-phosphate dehydrogenase PdxA); rsmA (16S rRNA (adenine(1518)-N(6)/adenine(1519)-N(6))- dimethyltransferase); lpxC (UDP-3-O-[3-hydroxymyristoyl] N-acetylglucosamine deacetylase); lpxK (Tetraacyldisaccharide 4'-kinase); ARJ69385.1 (Hypothetical protein); ARJ69386.1 (Inositol monophosphatase); ARJ69527.1 (KpsF/GutQ family sugar-phosphate isomerase); ARJ69529.1 (LPS export ABC transporter ATP-binding protein); ARJ70847.1 (3-deoxy-manno-octulosonate cytidylyltransferase); lpxA (acyl-[acyl-carrier-protein]--UDP-N- acetylglucosamine O-acyltransferas); ARJ69940.1 (Phosphatidate cytidylyltransferase); ARJ69941.1 (lipid-A-disaccharide synthase); lpxD (UDP-3-O-(3-hydroxymyristoyl)glucosamine N-acyltransferase)
Lipopolysaccharide biosynthesis: kdsA (3-deoxy-8-phosphooctulonate synthase); lpxC (UDP-3-O-[3-hydroxymyristoyl] N-acetylglucosamine deacetylase); lpxK (Tetraacyldisaccharide 4'-kinase); ARJ69385.1 (Hypothetical protein); ARJ69386.1 (Inositol monophosphatase); ARJ69527.1 (KpsF/GutQ family sugar-phosphate isomerase); ARJ70847.1 (3-deoxy-manno-octulosonate cytidylyltransferase); lpxA (acyl-[acyl-carrier-protein]--UDP-N- acetylglucosamine O-acyltransferas); ARJ69940.1 (Phosphatidate cytidylyltransferase); ARJ69941.1 (lipid-A-disaccharide synthase); lpxD (UDP-3-O-(3-hydroxymyristoyl)glucosamine N-acyltransferase)
Lipid A biosynthesis: lpxC (UDP-3-O-[3-hydroxymyristoyl] N-acetylglucosamine deacetylase); lpxA (acyl-[acyl-carrier-protein]--UDP-N- acetylglucosamine O-acyltransferas); ARJ69940.1 (Phosphatidate cytidylyltransferase); ARJ69941.1 (lipid-A-disaccharide synthase); lpxD (UDP-3-O-(3-hydroxymyristoyl)glucosamine N-acyltransferase)
Ribosome: rpmF (50S ribosomal protein L32); rplY (50S ribosomal protein L25/general stress protein Ctc); rplU (50S ribosomal protein L21); rpmA (50S ribosomal protein L27); fusA (Elongation factor G); rpsG (30S ribosomal protein S7); rpsL (30S ribosomal protein S12); rpoC (DNA-directed RNA polymerase subunit beta); rplL (50S ribosomal protein L7/L12); rplJ (50S ribosomal protein L10); rplA (50S ribosomal protein L1); rplK (50S ribosomal protein L11); rpsF (30S ribosomal protein S6); rpsR (30S ribosomal protein S18); rplI (50S ribosomal protein L9); rpsI (30S ribosomal protein S9); rplM (50S ribosomal protein L13); rplQ (50S ribosomal protein L17); rpsK (30S ribosomal protein S11); rpsM (30S ribosomal protein S13); rplO (50S ribosomal protein L15); rpsU (30S ribosomal protein S21); rpmJ (50S ribosomal protein L36); rpsO (30S ribosomal protein S15); rpsP (30S ribosomal protein S16); rplS (50S ribosomal protein L19); rpmE (50S ribosomal protein L31); ARJ70791.1 (Elongation factor Tu); rpsJ (30S ribosomal protein S10); rplC (50S ribosomal protein L3); rplD (50S ribosomal protein L4); rplW (50S ribosomal protein L23); rplB (50S ribosomal protein L2); rpsS (30S ribosomal protein S19); rplV (50S ribosomal protein L22); rpsC (30S ribosomal protein S3); rplP (50S ribosomal protein L16); rpmC (50S ribosomal protein L29); rpsQ (30S ribosomal protein S17); rplN (50S ribosomal protein L14); rplX (50S ribosomal protein L24); rplE (50S ribosomal protein L5); rpsN (30S ribosomal protein S14); rpsH (30S ribosomal protein S8); rplF (50S ribosomal protein L6); rplR (50S ribosomal protein L18); rpsE (30S ribosomal protein S5); rpmD (50S ribosomal protein L30); rpmI (50S ribosomal protein L35); rplT (50S ribosomal protein L20); rpmB (50S ribosomal protein L28); rpsT (30S ribosomal protein S20); rpsD (30S ribosomal protein S4); rpmG (50S ribosomal protein L33); rpsB (30S ribosomal protein S2)
Mixed, incl. Permease LptG/LptF-related, and Gram-negative-bacterium-type cell outer membrane assembly: ARJ70645.1 (LPS export ABC transporter permease LptF); ARJ70646.1 (LPS export ABC transporter permease LptG); lptD (Organic solvent tolerance protein); ARJ70648.1 (Hypothetical protein); pdxA (4-hydroxythreonine-4-phosphate dehydrogenase PdxA); rsmA (16S rRNA (adenine(1518)-N(6)/adenine(1519)-N(6))- dimethyltransferase); ARJ69529.1 (LPS export ABC transporter ATP-binding protein)
Protein insertion into membrane: ARJ68296.1 (Cell envelope protein SmpA); bamD (Outer membrane protein assembly factor BamD); ARJ70762.1 (Quinoprotein); B0A89_10135 (1-deoxy-D-xylulose-5-phosphate reductoisomerase); bamA (Outer membrane protein assembly factor BamA); ARJ69936.1 (Hypothetical protein)
Ribosome: rpmF (50S ribosomal protein L32); rplU (50S ribosomal protein L21); fusA (Elongation factor G); rpsG (30S ribosomal protein S7); rpsL (30S ribosomal protein S12); rpoC (DNA-directed RNA polymerase subunit beta); rplL (50S ribosomal protein L7/L12); rplJ (50S ribosomal protein L10); rplA (50S ribosomal protein L1); rplK (50S ribosomal protein L11); rpsF (30S ribosomal protein S6); rpsR (30S ribosomal protein S18); rplI (50S ribosomal protein L9); rpsI (30S ribosomal protein S9); rplM (50S ribosomal protein L13); rplQ (50S ribosomal protein L17); rpsK (30S ribosomal protein S11); rpsM (30S ribosomal protein S13); rplO (50S ribosomal protein L15); rpmJ (50S ribosomal protein L36); rpsO (30S ribosomal protein S15); rpsP (30S ribosomal protein S16); rplS (50S ribosomal protein L19); rpmE (50S ribosomal protein L31); rpsJ (30S ribosomal protein S10); rplC (50S ribosomal protein L3); rplD (50S ribosomal protein L4); rplW (50S ribosomal protein L23); rplB (50S ribosomal protein L2); rpsS (30S ribosomal protein S19); rplV (50S ribosomal protein L22); rpsC (30S ribosomal protein S3); rplP (50S ribosomal protein L16); rpmC (50S ribosomal protein L29); rpsQ (30S ribosomal protein S17); rplN (50S ribosomal protein L14); rplX (50S ribosomal protein L24); rplE (50S ribosomal protein L5); rpsN (30S ribosomal protein S14); rpsH (30S ribosomal protein S8); rplF (50S ribosomal protein L6); rplR (50S ribosomal protein L18); rpsE (30S ribosomal protein S5); rpmD (50S ribosomal protein L30); rpmI (50S ribosomal protein L35); rplT (50S ribosomal protein L20); rpmB (50S ribosomal protein L28); rpsD (30S ribosomal protein S4); rpmG (50S ribosomal protein L33); rpsB (30S ribosomal protein S2)
Phospholipid transport: ARJ69094.1 (Hypothetical protein); ARJ69095.1 (ABC transporter ATP-binding protein); ARJ69096.1 (ABC transporter permease); ARJ70520.1 (ABC transporter ATP-binding protein); ARJ70521.1 (ABC transporter permease); ARJ70555.1 (Outer membrane lipid asymmetry maintenance protein MlaD)
Mixed, incl. Phosphotransferase system (PTS), and Lipopolysaccharide transport: ARJ68834.1 (Phosphoenolpyruvate--protein phosphotransferase); ARJ68836.1 (Hypothetical protein); ARJ70799.1 (Derived by automated computational analysis using gene prediction meth); ARJ69528.1 (Hypothetical protein); ARJ70800.1 (Lipopolysaccharide transport periplasmic protein LptA); hpf (Ribosomal subunit interface protein); ARJ69530.1 (PTS lactose transporter subunit IIC); ARJ69865.1 (Serine kinase); ARJ69866.1 (RNase adaptor protein RapZ); ARJ69867.1 (PTS fructose transporter subunit IIA); ARJ69868.1 (HPr family phosphocarrier protein)
Phosphotransferase system (PTS), and Regulation of catabolic process: ARJ68834.1 (Phosphoenolpyruvate--protein phosphotransferase); ARJ68836.1 (Hypothetical protein); ARJ69865.1 (Serine kinase); ARJ69866.1 (RNase adaptor protein RapZ); ARJ69867.1 (PTS fructose transporter subunit IIA); ARJ69868.1 (HPr family phosphocarrier protein)
